GDP-alpha-D-mannose biosynthesis in Piptocephalis cylindrospora

Class: Nucleotide-sugar biosynthesis. Proteins placed by automatic annotation (unreviewed entries).

Sub-pathway: alpha-D-mannose 1-phosphate from D-fructose 6-phosphate
Step 1 of 2: mannose-6-phosphate isomerase (EC 5.3.1.8). Genes: BJ684DRAFT_2427 (A0A4P9Y8J8)
  D-mannose 6-phosphate = D-fructose 6-phosphate [RHEA:12356]

Sub-pathway: GDP-alpha-D-mannose from alpha-D-mannose 1-phosphate (GTP route)
Step 1 of 1: mannose-1-phosphate guanylyltransferase (EC 2.7.7.13). Genes: BJ684DRAFT_20190 (A0A4V1IY47)
  alpha-D-mannose 1-phosphate + GTP + H(+) = GDP-alpha-D-mannose + diphosphate [RHEA:15229]
